FAD biosynthesis in Spiroplasma phoeniceum P40

Class: Cofactor biosynthesis. Proteins placed by automatic annotation (unreviewed entries).

Sub-pathway: FAD from FMN
Step 1 of 1: FAD synthase (EC 2.7.7.2); riboflavin kinase (EC 2.7.1.26). Genes: SDAV_001586 (A0A345DQR0)
  FMN + ATP + H(+) = FAD + diphosphate [RHEA:17237]
  riboflavin + ATP = FMN + ADP + H(+) [RHEA:14357]
